Polypeptide chain elongation in Brevibacterium yomogidense

Class: Protein biosynthesis. Proteins placed by automatic annotation (unreviewed entries).

Other members. Genes: efp (FM105_08575, A0A1X6XG20)
